Organism: Rubidibacter lacunae KORDI 51-2. Proteins placed by automatic annotation (unreviewed entries).

Sub-pathway: 2-hydroxy-3-oxobutyl phosphate from D-ribulose 5-phosphate
Step 1 of 1: 3,4-dihydroxy-2-butanone-4-phosphate synthase (EC 4.1.99.12); GTP cyclohydrolase II (EC 3.5.4.25). Genes: ribBA (KR51_00012060, U5DMQ9)
  D-ribulose 5-phosphate = (2S)-2-hydroxy-3-oxobutyl phosphate + formate + H(+) [RHEA:18457]
  GTP + 4 H2O = 2,5-diamino-6-hydroxy-4-(5-phosphoribosylamino)-pyrimidine + formate + 2 phosphate + 3 H(+) [RHEA:23704]

Sub-pathway: 5-amino-6-(D-ribitylamino)uracil from GTP
Step 2 of 4: diaminohydroxyphosphoribosylaminopyrimidine deaminase (EC 3.5.4.26); 5-amino-6-(5-phosphoribosylamino)uracil reductase (EC 1.1.1.193). Genes: KR51_00034080 (U5DKA5)
  2,5-diamino-6-hydroxy-4-(5-phosphoribosylamino)-pyrimidine + H2O + H(+) = 5-amino-6-(5-phospho-D-ribosylamino)uracil + NH4(+) [RHEA:21868]
  5-amino-6-(5-phospho-D-ribitylamino)uracil + NADP(+) = 5-amino-6-(5-phospho-D-ribosylamino)uracil + NADPH + H(+) [RHEA:17845]

Sub-pathway: riboflavin from 2-hydroxy-3-oxobutyl phosphate and 5-amino-6-(D-ribitylamino)uracil
Step 1 of 2: 6,7-dimethyl-8-ribityllumazine synthase (EC 2.5.1.78). Genes: ribH (KR51_00019810, U5DKH1)
  (2S)-2-hydroxy-3-oxobutyl phosphate + 5-amino-6-(D-ribitylamino)uracil = 6,7-dimethyl-8-(1-D-ribityl)lumazine + phosphate + 2 H2O + H(+) [RHEA:26152]

Pathway: riboflavin biosynthesis (cofactor biosynthesis) in Rubidibacter lacunae KORDI 51-2.
